# Lysine degradation - Ralstonia nicotianae
KEGG pathway rnc00310
Organism: Ralstonia nicotianae (Prokaryotes > Bacteria > Betaproteobacteria > Ralstonia)
The steps and any description are KEGG's general ones. This genome's genes are matched to them by orthology.
Class: Metabolism > Amino acid metabolism

Reactions
5-Oxopentanoate <=> Glutarate. 5-Oxopentanoate + NAD+ + H2O <=> Glutarate + NADH + H+ (R02401, EC 1.2.1.20). Catalysed by succinate-semialdehyde dehydrogenase / glutarate-semialdehyde dehydrogenase: GO999_21940, GO999_24200, GO999_16565.
Glutarate => Glutaryl-CoA. Glutarate + Succinyl-CoA <=> Glutaryl-CoA + Succinate (R13035, EC 2.8.3.-). Catalysed by glutaryl-CoA transferase: GO999_12595.
Glutaryl-CoA => Crotonoyl-CoA. Glutaryl-CoA + Electron-transferring flavoprotein <=> Crotonoyl-CoA + Reduced electron-transferring flavoprotein + CO2 (R02488, EC 1.3.8.6). Catalysed by glutaryl-CoA dehydrogenase: GO999_12785.
Crotonoyl-CoA => (S)-3-Hydroxybutanoyl-CoA. (S)-3-Hydroxybutanoyl-CoA <=> Crotonoyl-CoA + H2O (R03026, EC 4.2.1.17). Catalysed by enoyl-CoA hydratase: GO999_02570.
Acetoacetyl-CoA => Acetyl-CoA. 2 Acetyl-CoA <=> CoA + Acetoacetyl-CoA (R00238, EC 2.3.1.9). Catalysed by acetyl-CoA C-acetyltransferase: GO999_15385, GO999_07940, GO999_08050, GO999_08440.
Delta1-Piperideine-2-carboxylate => L-Pipecolate. L-Pipecolate + NADP+ <=> Delta1-Piperideine-2-carboxylate + NADPH + H+ (R02203, EC 1.5.1.1). Catalysed by 1-piperideine-2-carboxylate/1-pyrroline-2-carboxylate reductase [NAD(P)H]: GO999_00495.
L-2-Aminoadipate 6-semialdehyde <=> L-2-Aminoadipate (R13037). Catalysed by L-aminoadipate-semialdehyde dehydrogenase: GO999_21830, GO999_15870.
[Dihydrolipoyllysine-residue succinyltransferase] S-glutaryldihydrolipoyllysine => Glutaryl-CoA. Glutaryl-CoA + Enzyme N6-(dihydrolipoyl)lysine <=> CoA + [Dihydrolipoyllysine-residue succinyltransferase] S-glutaryldihydrolipoyllysine (R02571, EC 2.3.1.61). Catalysed by 2-oxoglutarate dehydrogenase E2 component (dihydrolipoamide succinyltransferase): odhB (GO999_10065).
Enzyme N6-(dihydrolipoyl)lysine => Enzyme N6-(lipoyl)lysine. Enzyme N6-(dihydrolipoyl)lysine + NAD+ <=> Enzyme N6-(lipoyl)lysine + NADH + H+ (R07618, EC 1.8.1.4). Catalysed by dihydrolipoyl dehydrogenase: lpdA (GO999_07785), lpdA (GO999_10060).
D-Lysine <=> 6-Amino-2-oxohexanoate. D-Lysine + 2-Oxo acid <=> 6-Amino-2-oxohexanoate + D-Amino acid (R02851, EC 2.6.1.21). Catalysed by D-alanine transaminase: GO999_17655.
Delta1-Piperideine-2-carboxylate => L-Pipecolate. L-Pipecolate + NAD+ <=> Delta1-Piperideine-2-carboxylate + NADH + H+ (R02201, EC 1.5.1.1). Catalysed by 1-piperideine-2-carboxylate/1-pyrroline-2-carboxylate reductase [NAD(P)H]: GO999_00495.
4-Trimethylammoniobutanal => 4-Trimethylammoniobutanoate. 4-Trimethylammoniobutanal + NAD+ + H2O <=> 4-Trimethylammoniobutanoate + NADH + H+ (R03283, EC 1.2.1.3). Catalysed by aldehyde dehydrogenase (NAD+): GO999_05170, GO999_09055.
